Organism: Silvanigrella aquatica. Proteins placed by automatic annotation (unreviewed entries).

Sub-pathway: (S)-malate from fumarate
Step 1 of 1: fumarate hydratase (EC 4.2.1.2). Genes: fumC (AXG55_12085, A0A1L4D338)
  (S)-malate = fumarate + H2O [RHEA:12460]

Sub-pathway: isocitrate from oxaloacetate
Step 1 of 2: citrate synthase (unknown stereospecificity) (EC 2.3.3.16); citrate (Si)-synthase (EC 2.3.3.1). Genes: AXG55_00075 (A0A1L4CWU5), AXG55_12820 (A0A1L4D3F9)
  oxaloacetate + acetyl-CoA + H2O = citrate + CoA + H(+) [RHEA:16845]
Step 2 of 2: aconitate hydratase (EC 4.2.1.3). Genes: AXG55_01135 (A0A1L4CXD7)
  citrate = D-threo-isocitrate [RHEA:10336]

Sub-pathway: succinate from succinyl-CoA (ligase route)
Step 1 of 1: succinate--CoA ligase (ADP-forming) (EC 6.2.1.5); succinate--CoA ligase (GDP-forming) (EC 6.2.1.4). Genes: sucC (AXG55_14005, A0A1L4D421), sucD (AXG55_14000, A0A1L4D454)
  succinate + ATP + CoA = succinyl-CoA + ADP + phosphate [RHEA:17661]
  GTP + succinate + CoA = succinyl-CoA + GDP + phosphate [RHEA:22120]

Pathway: tricarboxylic acid cycle (carbohydrate metabolism) in Silvanigrella aquatica.
